MapMan bin: Nutrient uptake > nitrogen assimilation > nitrate assimilation
Species: Hordeum vulgare
Database: MapMan bin assignment (PLAZA 5.0)
Identifier: 25.1.3
Parent bin: Nutrient uptake > nitrogen assimilation
Child terms with annotated genes: Nutrient uptake > nitrogen assimilation > nitrate assimilation > nitrate reductase (2); Nutrient uptake > nitrogen assimilation > nitrate assimilation > nitrite reductase (1)

Nutrient uptake > nitrogen assimilation > nitrate assimilation > nitrate reductase (2):
Horvu_MOREX_6H01G022700, Horvu_MOREX_6H01G498600

Nutrient uptake > nitrogen assimilation > nitrate assimilation > nitrite reductase (1):
Horvu_MOREX_6H01G506200
